Jcr4S06164.20 targets
Jatropha curcas, PlantRegMap

Method: promoter scan with the factor's binding motif, no further support

Genes with the motif in their promoter (319):
Jcr4S00017.240, Jcr4S00027.220, Jcr4S00033.120, Jcr4S00043.100, Jcr4S00047.20, Jcr4S00052.60, Jcr4S00063.160, Jcr4S00067.170, Jcr4S00071.190, Jcr4S00073.170, Jcr4S00073.180, Jcr4S00092.100, Jcr4S00112.170, Jcr4S00131.160, Jcr4S00149.100, Jcr4S00150.130, Jcr4S00151.100, Jcr4S00157.10, Jcr4S00157.50, Jcr4S00168.120, Jcr4S00185.20, Jcr4S00185.30, Jcr4S00186.20, Jcr4S00199.30, Jcr4S00226.20,
Jcr4S00244.50, Jcr4S00259.150, Jcr4S00279.60, Jcr4S00284.120, Jcr4S00310.40, Jcr4S00312.130, Jcr4S00312.160, Jcr4S00320.130, Jcr4S00339.10, Jcr4S00355.80, Jcr4S00362.20, Jcr4S00379.90, Jcr4S00383.30, Jcr4S00385.190, Jcr4S00435.120, Jcr4S00463.30, Jcr4S00468.90, Jcr4S00489.90, Jcr4S00572.100, Jcr4S00611.30, Jcr4S00615.60, Jcr4S00622.80, Jcr4S00666.30, Jcr4S00682.30, Jcr4S00688.10,
Jcr4S00719.110, Jcr4S00781.10, Jcr4S00846.70, Jcr4S00851.20, Jcr4S00856.90, Jcr4S00889.90, Jcr4S00893.60, Jcr4S00917.50, Jcr4S00937.120, Jcr4S00948.60, Jcr4S00948.70, Jcr4S00996.30, Jcr4S01019.20, Jcr4S01020.70, Jcr4S01081.30, Jcr4S01111.70, Jcr4S01131.20, Jcr4S01175.80, Jcr4S01230.40, Jcr4S01274.100, Jcr4S01276.130, Jcr4S01303.20, Jcr4S01310.100, Jcr4S01337.40, Jcr4S01362.60,
Jcr4S01413.10, Jcr4S01419.10, Jcr4S01444.40, Jcr4S01503.40, Jcr4S01538.60, Jcr4S01546.30, Jcr4S01568.10, Jcr4S01667.30, Jcr4S01672.30, Jcr4S01679.20, Jcr4S01775.10, Jcr4S01778.20, Jcr4S01790.60, Jcr4S01850.40, Jcr4S01883.20, Jcr4S01886.20, Jcr4S01900.50, Jcr4S01915.30, Jcr4S01925.30, Jcr4S01947.50, Jcr4S01974.70, Jcr4S01991.80, Jcr4S01997.50, Jcr4S02032.30, Jcr4S02086.10,
Jcr4S02130.20, Jcr4S02133.30, Jcr4S02148.50, Jcr4S02161.40, Jcr4S02228.10, Jcr4S02230.10, Jcr4S02230.20, Jcr4S02287.10, Jcr4S02311.40, Jcr4S02315.40, Jcr4S02346.20, Jcr4S02347.30, Jcr4S02384.60, Jcr4S02435.40, Jcr4S02496.30, Jcr4S02527.30, Jcr4S02638.20, Jcr4S02706.20, Jcr4S02711.30, Jcr4S02747.30, Jcr4S02769.50, Jcr4S02796.30, Jcr4S02812.10, Jcr4S02822.10, Jcr4S02834.10,
Jcr4S02907.10, Jcr4S03035.10, Jcr4S03140.40, Jcr4S03146.50, Jcr4S03203.40, Jcr4S03240.40, Jcr4S03262.50, Jcr4S03396.10, Jcr4S03405.10, Jcr4S03497.30, Jcr4S03533.10, Jcr4S03545.30, Jcr4S03553.30, Jcr4S03637.10, Jcr4S03882.30, Jcr4S03887.10, Jcr4S04049.30, Jcr4S04062.20, Jcr4S04135.10, Jcr4S04139.30, Jcr4S04139.40, Jcr4S04141.20, Jcr4S04160.40, Jcr4S04285.20, Jcr4S04374.30,
Jcr4S04441.40, Jcr4S04485.20, Jcr4S04493.10, Jcr4S04504.10, Jcr4S04637.10, Jcr4S04641.30, Jcr4S04646.20, Jcr4S04811.10, Jcr4S04852.10, Jcr4S04929.20, Jcr4S04936.30, Jcr4S04939.20, Jcr4S05008.10, Jcr4S05082.10, Jcr4S05163.30, Jcr4S05196.20, Jcr4S05554.20, Jcr4S05587.10, Jcr4S05744.20, Jcr4S05816.10, Jcr4S05816.20, Jcr4S06166.70, Jcr4S06175.30, Jcr4S06370.10, Jcr4S06490.10,
Jcr4S06509.20, Jcr4S06677.10, Jcr4S06723.10, Jcr4S06775.30, Jcr4S06788.50, Jcr4S06898.60, Jcr4S07015.40, Jcr4S07023.10, Jcr4S07039.20, Jcr4S07054.30, Jcr4S07257.10, Jcr4S07360.10, Jcr4S07490.20, Jcr4S07747.10, Jcr4S07823.10, Jcr4S07869.40, Jcr4S07981.50, Jcr4S08038.30, Jcr4S08128.20, Jcr4S08157.20, Jcr4S08171.30, Jcr4S08460.10, Jcr4S08495.10, Jcr4S08646.10, Jcr4S08683.20,
Jcr4S08890.10, Jcr4S08890.20, Jcr4S08956.10, Jcr4S08979.10, Jcr4S09082.10, Jcr4S09217.30, Jcr4S09419.20, Jcr4S09457.10, Jcr4S09558.20, Jcr4S09720.10, Jcr4S09721.10, Jcr4S09769.20, Jcr4S09922.10, Jcr4S09922.20, Jcr4S09945.10, Jcr4S09978.10, Jcr4S10010.20, Jcr4S10042.10, Jcr4S10280.10, Jcr4S10317.20, Jcr4S10345.10, Jcr4S10471.10, Jcr4S10622.20, Jcr4S11078.10, Jcr4S11326.20,
Jcr4S11455.10, Jcr4S11578.20, Jcr4S11587.30, Jcr4S11661.20, Jcr4S11753.20, Jcr4S11767.20, Jcr4S12125.20, Jcr4S12332.10, Jcr4S12731.20, Jcr4S13039.10, Jcr4S13039.20, Jcr4S13085.10, Jcr4S13087.20, Jcr4S13101.10, Jcr4S13121.20, Jcr4S13145.10, Jcr4S13201.10, Jcr4S13203.10, Jcr4S13350.20, Jcr4S13400.10, Jcr4S14013.40, Jcr4S14144.20, Jcr4S14921.20, Jcr4S15361.20, Jcr4S15422.20,
Jcr4S15597.10, Jcr4S15927.10, Jcr4S16064.10, Jcr4S16091.20, Jcr4S16134.10, Jcr4S16165.10, Jcr4S16317.20, Jcr4S16556.20, Jcr4S16566.20, Jcr4S16712.20, Jcr4S16713.10, Jcr4S17249.10, Jcr4S17294.10, Jcr4S17641.10, Jcr4S17670.10, Jcr4S17751.10, Jcr4S17785.10, Jcr4S19079.10, Jcr4S19118.10, Jcr4S19221.20, Jcr4S19355.20, Jcr4S19578.10, Jcr4S19698.20, Jcr4S19771.10, Jcr4S19945.20,
Jcr4S20386.10, Jcr4S20820.10, Jcr4S20868.10, Jcr4S21278.30, Jcr4S21352.20, Jcr4S21558.10, Jcr4S21576.20, Jcr4S21591.10, Jcr4S22004.20, Jcr4S22274.10, Jcr4S22500.10, Jcr4S22624.10, Jcr4S23159.10, Jcr4S24937.30, Jcr4S25001.10, Jcr4S26001.10, Jcr4S26010.10, Jcr4S26021.10, Jcr4S26152.10, Jcr4S26530.20, Jcr4S26717.20, Jcr4S26815.20, Jcr4S26937.40, Jcr4S27036.20, Jcr4S27282.10,
Jcr4S27341.10, Jcr4S28410.10, Jcr4U29800.20, Jcr4U29934.20, Jcr4U30268.10, Jcr4U30638.10, Jcr4U30952.20, Jcr4U31041.20, Jcr4U31566.10, Jcr4U31785.10, Jcr4U32081.10, Jcr4U32083.10, Jcr4U32896.10, Jcr4U33449.10, Jcr4U34050.10, Jcr4U35744.20, Jcr4U35790.10, Jcr4U36507.10, Jcr4U36595.10
